Organism: Acetomicrobium hydrogeniformans
Category: Metabolic
Propagated by homology from PW000886

## Description
The synthesis of amino sugars and nucleotide sugars starts with the phosphorylation of N-Acetylmuramic acid (MurNac) through its transport from the periplasmic space to the cytoplasm. Once in the cytoplasm, MurNac and water undergo a reversible reaction through a N-acetylmuramic acid 6-phosphate etherase, producing a D-lactic acid and N-Acetyl-D-Glucosamine 6-phosphate. This latter compound can also be introduced into the cytoplasm through a phosphorylating PTS permase in the inner membrane that allows for the transport of N-Acetyl-D-glucosamine from the periplasmic space. N-Acetyl-D-Glucosamine 6-phosphate can also be obtained from chitin dependent reactions. Chitin is hydrated through a bifunctional chitinase to produce chitobiose. This in turn gets hydrated by a beta-hexosaminidase to produce N-acetyl-D-glucosamine. The latter undergoes an atp dependent phosphorylation leading to the production of N-Acetyl-D-Glucosamine 6-phosphate. N-Acetyl-D-Glucosamine 6-phosphate is then be deacetylated in order to produce Glucosamine 6-phosphate through a N-acetylglucosamine-6-phosphate deacetylase. This compound can either be isomerized or deaminated into Beta-D-fructofuranose 6-phosphate through a glucosamine-fructose-6-phosphate aminotransferase and a glucosamine-6-phosphate deaminase respectively. Glucosamine 6-phosphate undergoes a reversible reaction to glucosamine 1 phosphate through a phosphoglucosamine mutase. This compound is then acetylated through a bifunctional protein glmU to produce a N-Acetyl glucosamine 1-phosphate. N-Acetyl glucosamine 1-phosphate enters the nucleotide sugar synthesis by reacting with UTP and hydrogen ion through a bifunctional protein glmU releasing pyrophosphate and a Uridine diphosphate-N-acetylglucosamine.This compound can either be isomerized into a UDP-N-acetyl-D-mannosamine or undergo a reaction with phosphoenolpyruvic acid through UDP-N-acetylglucosamine 1-carboxyvinyltransferase releasing a phosphate and a UDP-N-Acetyl-alpha-D-glucosamine-enolpyruvate. UDP-N-acetyl-D-mannosamine undergoes a NAD dependent dehydrogenation through a UDP-N-acetyl-D-mannosamine dehydrogenase, releasing NADH, a hydrogen ion and a UDP-N-Acetyl-alpha-D-mannosaminuronate, This compound is then used in the production of enterobacterial common antigens. UDP-N-Acetyl-alpha-D-glucosamine-enolpyruvate is reduced through a NADPH dependent UDP-N-acetylenolpyruvoylglucosamine reductase, releasing a NADP and a UDP-N-acetyl-alpha-D-muramate. The latter is also involved in the D-glutamine and D-glutamate metabolism.

## Reactions among these elements
1. Glucosamine 6-phosphate <=> Glucosamine-1P; enzyme: phosphoglucosamine mutase
2. UDP-N-acetyl-α-D-glucosamine-enolpyruvate + NADPH + Hydrogen Ion => NADP + UDP-N-acetyl-α-D-muramate; enzyme: UDP-N-acetylenolpyruvoylglucosamine reductase
3. Uridine diphosphate-N-acetylglucosamine <=> UDP-N-acetyl-D-mannosamine; enzyme: UDP-N-acetylglucosamine 2-epimerase
4. Glucosamine 6-phosphate + Water => Ammonium + β-D-fructofuranose 6-phosphate; enzyme: glucosamine-6-phosphate deaminase

## Proteins
Glucosamine-6-phosphate deaminase; Glutamine--fructose-6-phosphate aminotransferase [isomerizing]; ROK family protein; Dihydropyrimidinase; Acetyl-CoA carboxylase; Phosphoglucosamine mutase; Bifunctional protein glmU; UDP-N-acetylglucosamine 2-epimerase; UDP-N-acetylglucosamine 1-carboxyvinyltransferase; Phosphoheptose isomerase; UDP-N-acetylenolpyruvoylglucosamine reductase; Phosphocarrier protein HPr; Transporter; Phosphotransferase

## Genes in the diagram
GX397_02035, HMPREF1705_03761, glmS, HMPREF1705_02813, hydA, HMPREF1705_04510, HMPREF1705_03263, glmU, HMPREF1705_03373, HMPREF1705_04049, murA, gmhA, murB, GX397_04395, GX397_05125, HMPREF1705_04382

## Compounds and other labels in the diagram
Acetic acid; Acetyl-CoA; Adenosine diphosphate; Adenosine triphosphate; Ammonium; Antigen; Chitin; Chitobiose; Coenzyme A; D-Glutamine; D-Lactic acid; Glucosamine-1P; Glucosamine 6-phosphate; Hydrogen Ion; L-Glutamic acid; L-Glutamine; MurNAc; MurNAc-6-P; N-Acetyl-D-glucosamine; N-Acetyl-D-Glucosamine 6-Phosphate; N-Acetyl-glucosamine 1-phosphate; NAD; NADH; NADP; NADPH; Phosphate; Phosphoenolpyruvic acid; Protein; Pyrophosphate; UDP-N-acetyl-D-mannosamine; UDP-N-acetyl-α-D-glucosamine-enolpyruvate; UDP-N-acetyl-α-D-mannosaminuronate; UDP-N-acetyl-α-D-muramate; Uridine diphosphate-N-acetylglucosamine; Uridine triphosphate; Water; β-D-fructofuranose 6-phosphate

Pathway: Amino Sugar and Nucleotide Sugar Metabolism I (PW471112)